L-glutamate biosynthesis via GLT pathway in Didymella exigua CBS 183.55

Class: Amino-acid biosynthesis. Proteins placed by automatic annotation (unreviewed entries).

Sub-pathway: L-glutamate from 2-oxoglutarate and L-glutamine (NAD(+) route)
Step 1 of 1: glutamate synthase (NADH) (EC 1.4.1.14). Genes: M421DRAFT_66682 (A0A6A5RI72)
  2 L-glutamate + NAD(+) = L-glutamine + 2-oxoglutarate + NADH + H(+) [RHEA:13753]
